RNA polymerase in Mycolicibacterium smegmatis MC2 155

Genome GCF_000015005.1 (Actinomycetota); 7 of 16 orthologous groups present.

- RpoA, DNA-directed RNA polymerase, alpha subunit/40 kD subunit (COG0202): MSMEG_RS07450 (WP_003892912.1, 350 aa)
- RpoB, DNA-directed RNA polymerase, beta subunit/140 kD subunit (COG0085): MSMEG_RS06675 (WP_011727628.1, 1169 aa)
- RpoC, DNA-directed RNA polymerase, beta' subunit/160 kD subunit (COG0086): MSMEG_RS06680 (WP_003892756.1, 1317 aa)
- RpoD, DNA-directed RNA polymerase, sigma subunit (sigma70/sigma32) (COG0568): MSMEG_RS13335 (WP_257297400.1, 329 aa), MSMEG_RS13365 (WP_011728563.1, 466 aa)
- RpoE, DNA-directed RNA polymerase specialized sigma subunit, sigma24 family (COG1595): MSMEG_RS01075 (WP_011726750.1, 340 aa), MSMEG_RS02785 (WP_011727039.1, 217 aa), MSMEG_RS02790 (WP_011727040.1, 198 aa), MSMEG_RS06930 (WP_003892804.1, 174 aa), MSMEG_RS07260 (WP_003892873.1, 180 aa), MSMEG_RS07810 (WP_011727765.1, 192 aa), MSMEG_RS08135 (WP_011727809.1, 304 aa), MSMEG_RS08245 (WP_011727830.1, 210 aa), MSMEG_RS08255 (WP_011727832.1, 304 aa), MSMEG_RS08510 (WP_011727871.1, 204 aa), MSMEG_RS09300 (WP_003893296.1, 215 aa), MSMEG_RS15915 (WP_003894679.1, 208 aa), MSMEG_RS15995 (WP_014877634.1, 189 aa), MSMEG_RS16935 (WP_003894930.1, 198 aa), MSMEG_RS20890 (WP_011729728.1, 163 aa), MSMEG_RS21305 (WP_228099817.1, 160 aa), MSMEG_RS24465 (WP_011730296.1, 257 aa), MSMEG_RS25135 (WP_003896616.1, 174 aa), MSMEG_RS26230 (WP_011730538.1, 301 aa), MSMEG_RS32210 (WP_011731458.1, 207 aa), MSMEG_RS32865 (WP_011731556.1, 296 aa), MSMEG_RS33390 (WP_011731635.1, 208 aa)
- RpoZ, DNA-directed RNA polymerase, subunit K/omega (COG1758): MSMEG_RS14825 (WP_011728783.1, 107 aa)
- FliA, DNA-directed RNA polymerase specialized sigma subunit (COG1191): MSMEG_RS08760 (WP_003893194.1, 240 aa)
Not found in this genome: RpoE (COG3343), RpoEps (COG5503), RpoF (COG1460), RpoN (COG1508), RPB5 (COG2012), RPB7 (COG1095), RPB9 (COG1594), RPB11 (COG1761), RPC10 (COG1996)
